Organism: Lentzea guizhouensis DHS C013, genome GCF_001701025.1 (Actinomycetota); 8 of 12 orthologous groups of one pathway present.

- ribA, GTP cyclohydrolase II (COG0807; EC 3.5.4.25): BBK82_RS06700 (WP_237048053.1, 216 aa), BBK82_RS45735 (WP_065920494.1, 420 aa)
  GTP + 4 H2O = 2,5-diamino-6-hydroxy-4-(5-phosphoribosylamino)-pyrimidine + formate + 2 phosphate + 3 H(+)
- ArfB, 2-amino-5-formylamino-6-ribosylaminopyrimidin-4-one 5'-monophosphate deformylase (COG1402; EC 3.5.1.102): BBK82_RS06675 (WP_065914225.1, 230 aa)
  2-amino-5-formylamino-6-(5-phospho-D-ribosylamino)pyrimidin-4(3H)-one + H2O = 2,5-diamino-6-(1-D-ribosylamino)pyrimidin-4(3H)-one 5'-phosphate + formate + H(+)
- RibD1, Diaminohydroxyphosphoribosylaminopyrimidine deaminase (COG0117; EC 3.5.4.26): BBK82_RS45745 (WP_065921894.1, 327 aa)
  2,5-diamino-6-hydroxy-4-(5-phosphoribosylamino)-pyrimidine + H2O + H(+) = 5-amino-6-(5-phospho-D-ribosylamino)uracil + NH4(+)
- RibD2, 5-amino-6-(5-phosphoribosylamino)uracil reductase (COG1985; EC 1.1.1.193): BBK82_RS00890 (WP_237047982.1, 227 aa), BBK82_RS06655 (WP_065914221.1, 220 aa), BBK82_RS45745 (WP_065921894.1, 327 aa)
  5-amino-6-(5-phospho-D-ribitylamino)uracil + NADP(+) = 5-amino-6-(5-phospho-D-ribosylamino)uracil + NADPH + H(+)
- RibB, 3,4-dihydroxy-2-butanone 4-phosphate synthase (COG0108; EC 4.1.99.12): BBK82_RS45735 (WP_065920494.1, 420 aa)
  D-ribulose 5-phosphate = (2S)-2-hydroxy-3-oxobutyl phosphate + formate + H(+)
- RibE, 6,7-dimethyl-8-ribityllumazine synthase (COG0054; EC 2.5.1.78): BBK82_RS45730 (WP_065920493.1, 165 aa)
  (2S)-2-hydroxy-3-oxobutyl phosphate + 5-amino-6-(D-ribitylamino)uracil = 6,7-dimethyl-8-(1-D-ribityl)lumazine + phosphate + 2 H2O + H(+)
- RibC, Riboflavin synthase (COG0307; EC 2.5.1.9): BBK82_RS45740 (WP_065920495.1, 206 aa)
  2 6,7-dimethyl-8-(1-D-ribityl)lumazine + H(+) = 5-amino-6-(D-ribitylamino)uracil + riboflavin
- RibF1, FAD synthase (COG0196; EC 2.7.7.2): BBK82_RS22590 (WP_065916782.1, 310 aa)
  FMN + ATP + H(+) = FAD + diphosphate
Not found in this genome: gch3 (COG2429), RibCA (COG1731), RifK (COG1339), RibL (COG0615)

Pathway or system: Riboflavin/FAD biosynthesis.
